Organism: Avicennia marina
Source: MapMan bin assignment (PLAZA 5.0)

Genes assigned to this bin (2):
- MSTRG.14876
- MSTRG.6597

MapMan bin: Lipid metabolism > glycerolipid biosynthesis > phosphatidylcholine > CTP:phosphorylcholine cytidylyltransferase
Identifier: 5.2.5.3
Parent bin: Lipid metabolism > glycerolipid biosynthesis > phosphatidylcholine
